Non-phosphorylated Entner-Doudoroff pathway in Streptomyces coelicolor A3 2 CFB NBC 0001

Genome GCF_008931305.1 (Actinomycetota); 10 of 11 orthologous groups present.

- Gdh, Glucose 1-dehydrogenase (COG1063; EC 1.1.1.47): FQ762_RS00835 (WP_003978698.1, 356 aa), FQ762_RS01895 (WP_173943970.1, 730 aa), FQ762_RS08550 (WP_011027915.1, 358 aa), FQ762_RS09690 (WP_003976918.1, 329 aa), FQ762_RS12290 (WP_003976404.1, 338 aa), FQ762_RS17920 (WP_161270097.1, 340 aa), FQ762_RS20915 (WP_003974908.1, 377 aa), FQ762_RS34330 (WP_162467740.1, 336 aa), FQ762_RS34615 (WP_011031121.1, 396 aa), FQ762_RS35095 (WP_011031190.1, 342 aa), FQ762_RS38645 (WP_011031699.1, 381 aa)
- Gld, Glucose 1-dehydrogenase (COG2303; EC 1.1.5.9): FQ762_RS24740 (WP_011029860.1, 602 aa), FQ762_RS24990 (WP_003974143.1, 510 aa)
- Gnl, Gluconolactonase (COG3386; EC 3.1.1.17): FQ762_RS01450 (WP_161269939.1, 340 aa), FQ762_RS02580 (WP_011027182.1, 302 aa), FQ762_RS12475 (WP_011028354.1, 286 aa)
- GntK, Gluconate kinase (COG3265; EC 2.7.1.12): FQ762_RS08535 (WP_003977146.1, 175 aa)
- GntF, Gluconate kinase (COG1070; EC 2.7.1.12): FQ762_RS04045 (WP_003978046.1, 484 aa), FQ762_RS05880 (WP_011027626.1, 481 aa), FQ762_RS12610 (WP_003976342.1, 482 aa)
- Gad, Gluconate dehydratase (COG4948; EC 4.2.1.39): FQ762_RS01685 (WP_011027039.1, 416 aa), FQ762_RS01740 (WP_011027050.1, 380 aa), FQ762_RS12285 (WP_011028331.1, 388 aa), FQ762_RS13015 (WP_011028417.1, 431 aa), FQ762_RS17910 (WP_238363734.1, 374 aa), FQ762_RS17935 (WP_011029019.1, 361 aa), FQ762_RS38265 (WP_011031648.1, 385 aa), FQ762_RS39055 (WP_011031755.1, 375 aa), FQ762_RS39350 (WP_003971515.1, 413 aa)
- CutA, Glyceraldehyde dehydrogenase large chain (COG1529; EC 1.2.99.8): FQ762_RS03425 (WP_011027299.1, 709 aa), FQ762_RS05685 (WP_011027598.1, 715 aa), FQ762_RS15090 (WP_011028673.1, 773 aa), FQ762_RS31925 (WP_011030708.1, 828 aa)
- CutB, Glyceraldehyde dehydrogenase medium chain (COG1319; EC 1.2.99.8): FQ762_RS02930 (WP_011027228.1, 240 aa), FQ762_RS03420 (WP_011027298.1, 330 aa), FQ762_RS05690 (WP_011027599.1, 330 aa), FQ762_RS15100 (WP_030865474.1, 297 aa), FQ762_RS31915 (WP_011030706.1, 296 aa)
- CutC, Glyceraldehyde dehydrogenase small chain (COG2080; EC 1.2.99.8): FQ762_RS03415 (WP_003978174.1, 187 aa), FQ762_RS05695 (WP_011027600.1, 200 aa), FQ762_RS31920 (WP_011030707.1, 196 aa), FQ762_RS41600 (WP_011028674.1, 773 aa)
- GarK, Glycerate 2-kinase (COG1929; EC 2.7.1.165): FQ762_RS33410 (WP_238363753.1, 385 aa)
Not found in this genome: GckA (COG2379)
